EMBL GEMs Ruegeria conchae TW15: Nucleotides
Organism: Ruegeria conchae TW15
4 reactions and 3 genes.
The model file names no subsystems; reactions are grouped by the subsystem or pathway that their identifiers have in BiGG, VMH, KEGG or MetaCyc, so a group may be only a fragment of its pathway.

reaction | equation | compartment | EC | gene rule | PMID
ADKd: Adenylate kinase (d form) | DAMP + DATP <=> 2 DADP | cytosol | - | WP_010437124.1 or WP_010439514.1 | -
CPK1: Adenylate kinase | CMP + CTP <=> 2 CDP | cytosol | - | WP_010437124.1 | -
CYTK2_1: Adenylate kinase | CTP + DCMP <=> CDP + DCDP | cytosol | - | WP_010437124.1 | -
SADT: Sulfate adenylyltransferase | ATP + H+ + Sulfate => Adenosine 5'-phosphosulfate + Diphosphate | cytosol | 2.7.7.4 | WP_010441792.1 | -